Organism: Manihot esculenta
Source: MapMan bin assignment (MapMan store resource 540)

Genes assigned to this bin (4):
LOC110603050, LOC110611093, LOC110613151, LOC110625978

MapMan bin: Lipid metabolism > glycerolipid metabolism > phosphatidylcholine biosynthesis > choline homeostasis > phosphocholine phosphatase
Identifier: 5.2.5.5.1
Parent bin: Lipid metabolism > glycerolipid metabolism > phosphatidylcholine biosynthesis > choline homeostasis
